# Thiamine metabolism - Butyrate-producing bacterium SS3/4
KEGG pathway bprs00730
Organism: Butyrate-producing bacterium SS3/4 (Prokaryotes > Bacteria > Clostridia > unclassified Eubacteriales)
The steps and any description are KEGG's general ones. This genome's genes are matched to them by orthology.
Class: Metabolism > Metabolism of cofactors and vitamins

Thiamine salvage pathway, HMP/HET => TMP (module M00899, complete in this genome)
Step 1: 5-(2-Hydroxyethyl)-4-methylthiazole => 4-Methyl-5-(2-phosphooxyethyl)thiazole. ATP + 5-(2-Hydroxyethyl)-4-methylthiazole <=> ADP + 4-Methyl-5-(2-phosphooxyethyl)thiazole (R04448, EC 2.7.1.50). Catalysed by hydroxyethylthiazole kinase: CK3_22110.
Step 2: New starting compound: 4-Amino-5-hydroxymethyl-2-methylpyrimidine => 4-Amino-2-methyl-5-(phosphooxymethyl)pyrimidine. ATP + 4-Amino-5-hydroxymethyl-2-methylpyrimidine <=> ADP + 4-Amino-2-methyl-5-(phosphooxymethyl)pyrimidine (R03471, EC 2.7.1.49). Catalysed by hydroxymethylpyrimidine/phosphomethylpyrimidine kinase: CK3_22250.
Step 3: 4-Amino-2-methyl-5-(phosphooxymethyl)pyrimidine => 4-Amino-5-hydroxymethyl-2-methylpyrimidine diphosphate. ATP + 4-Amino-2-methyl-5-(phosphooxymethyl)pyrimidine <=> ADP + 4-Amino-5-hydroxymethyl-2-methylpyrimidine diphosphate (R04509, EC 2.7.4.7). Catalysed by hydroxymethylpyrimidine/phosphomethylpyrimidine kinase: CK3_22250.
Step 4: 4-Amino-5-hydroxymethyl-2-methylpyrimidine diphosphate + 4-Methyl-5-(2-phosphooxyethyl)thiazole => Thiamin monophosphate. 4-Amino-5-hydroxymethyl-2-methylpyrimidine diphosphate + 4-Methyl-5-(2-phosphooxyethyl)thiazole <=> Diphosphate + Thiamin monophosphate (R03223, EC 2.5.1.3). Catalysed by thiamine-phosphate pyrophosphorylase: CK3_22240.

Further reactions
Adenylyl-[sulfur-carrier protein] => Thiocarboxy-[sulfur-carrier protein]. [Enzyme]-S-sulfanylcysteine + Adenylyl-[sulfur-carrier protein] + Reduced acceptor <=> AMP + Thiocarboxy-[sulfur-carrier protein] + [Enzyme]-cysteine + Acceptor (R07461, EC 2.8.1.4). Catalysed by tRNA uracil 4-sulfurtransferase: CK3_33580.
4-Amino-5-hydroxymethyl-2-methylpyrimidine diphosphate + 2-(2-Carboxy-4-methylthiazol-5-yl)ethyl phosphate => Thiamin monophosphate. 4-Amino-5-hydroxymethyl-2-methylpyrimidine diphosphate + 2-(2-Carboxy-4-methylthiazol-5-yl)ethyl phosphate <=> Thiamin monophosphate + Diphosphate + CO2 (R10712, EC 2.5.1.3). Catalysed by thiamine-phosphate pyrophosphorylase: CK3_22240.
Thiamine => Thiamin diphosphate. ATP + Thiamine <=> AMP + Thiamin diphosphate (R00619, EC 2.7.6.2). Catalysed by thiamine pyrophosphokinase: CK3_28610.
Thiamine => 4-Amino-5-hydroxymethyl-2-methylpyrimidine + 5-(2-Hydroxyethyl)-4-methylthiazole. Thiamine + H2O <=> 4-Amino-5-hydroxymethyl-2-methylpyrimidine + 5-(2-Hydroxyethyl)-4-methylthiazole + H+ (R02133, EC 3.5.99.2). Catalysed by thiaminase (transcriptional activator TenA): CK3_22260.
4-Amino-5-aminomethyl-2-methylpyrimidine => 4-Amino-5-hydroxymethyl-2-methylpyrimidine. 4-Amino-5-aminomethyl-2-methylpyrimidine + H2O <=> 4-Amino-5-hydroxymethyl-2-methylpyrimidine + Ammonia (R09993, EC 3.5.99.2). Catalysed by thiaminase (transcriptional activator TenA): CK3_22260.
D-Glyceraldehyde 3-phosphate + Pyruvate => 1-Deoxy-D-xylulose 5-phosphate. Pyruvate + D-Glyceraldehyde 3-phosphate <=> 1-Deoxy-D-xylulose 5-phosphate + CO2 (R05636, EC 2.2.1.7). Catalysed by 1-deoxy-D-xylulose-5-phosphate synthase: CK3_18460.
[Enzyme]-cysteine + L-Cysteine => [Enzyme]-S-sulfanylcysteine. [Enzyme]-cysteine + L-Cysteine <=> [Enzyme]-S-sulfanylcysteine + L-Alanine (R07460, EC 2.8.1.7). Catalysed by cysteine desulfurase: CK3_15530, CK3_33590.

Modules complete in this genome
Thiamine salvage pathway, HMP/HET => TMP (M00899)
